Siroheme biosynthesis in Flavobacterium micromati

Class: Porphyrin-containing compound metabolism. Proteins placed by automatic annotation (unreviewed entries).

Sub-pathway: sirohydrochlorin from precorrin-2
Step 1 of 1: precorrin-2 dehydrogenase (EC 1.3.1.76). Genes: SAMN05444372_10145 (A0A1M5FAT1)
  precorrin-2 + NAD(+) = sirohydrochlorin + NADH + 2 H(+) [RHEA:15613]
